A KEGG organism pathway
Organism: Oceanobacillus iheyensis (Prokaryotes > Bacteria > Bacilli > Oceanobacillus)
Derived from the reference map by orthology, which does not show that the pathway is active here.

Reactions
* L-4-Hydroxyphenylglycine + L-Arginine + L-Serine => Nocardicin G. 5 ATP + 3 L-4-Hydroxyphenylglycine + L-Arginine + L-Serine + H2O <=> 5 AMP + 5 Diphosphate + Nocardicin G + L-4-Hydroxyphenylglycyl-L-arginine (R10880). Catalysed by MbtH protein: OB0959.
* L-Aspartate => 4-Phospho-L-aspartate. ATP + L-Aspartate <=> ADP + 4-Phospho-L-aspartate (R00480, EC 2.7.2.4). Catalysed by aspartate kinase: OB1871, dapG (OB1611).
* Sulfate => Adenylyl sulfate. ATP + Sulfate <=> Diphosphate + Adenylyl sulfate (R00529, EC 2.7.7.4). Catalysed by sulfate adenylyltransferase: OB1659.
* Pyruvate + L-Aspartate 4-semialdehyde => (2S,4S)-4-Hydroxy-2,3,4,5-tetrahydrodipicolinate. L-Aspartate 4-semialdehyde + Pyruvate <=> (2S,4S)-4-Hydroxy-2,3,4,5-tetrahydrodipicolinate + H2O (R10147, EC 4.3.3.7). Catalysed by 4-hydroxy-tetrahydrodipicolinate synthase: OB2845, OB2867, dapA (OB1708).
* (2S,4S)-4-Hydroxy-2,3,4,5-tetrahydrodipicolinate => 2,3,4,5-Tetrahydrodipicolinate. 2,3,4,5-Tetrahydrodipicolinate + NAD+ + H2O <=> (2S,4S)-4-Hydroxy-2,3,4,5-tetrahydrodipicolinate + NADH + H+ (R04198, EC 1.17.1.8). Catalysed by 4-hydroxy-tetrahydrodipicolinate reductase: dapB (OB1768).
* (2S,4S)-4-Hydroxy-2,3,4,5-tetrahydrodipicolinate => 2,3,4,5-Tetrahydrodipicolinate. 2,3,4,5-Tetrahydrodipicolinate + NADP+ + H2O <=> (2S,4S)-4-Hydroxy-2,3,4,5-tetrahydrodipicolinate + NADPH + H+ (R04199, EC 1.17.1.8). Catalysed by 4-hydroxy-tetrahydrodipicolinate reductase: dapB.

Other genes on the map
* asd (OB1610): aspartate-semialdehyde dehydrogenase [K00133; EC 1.2.1.11]

This pathway is Monobactam biosynthesis - Oceanobacillus iheyensis.
KEGG pathway oih00261
Class: Metabolism > Biosynthesis of other secondary metabolites

Monobactams are beta-lactam antibiotics containing a monocyclic beta-lactam nucleus, which is structurally different from penicillin and cephalosporin core structures with another fused ring. This diagram shows biosynthesis of nocardicin A, a naturally occurring monobactam, via the pentapeptide formed by condensation of L-4-hydroxyphenylglycine (L-pHPG), L-arginine and L-serine. Other naturally occurring monobactams are also shown but the biosynthetic pathway is not yet fully characterized. Sulfazecin and other 3-aminomonobactamic acid derivatives are derived from serine or threonine, and tabtoxinine-beta-lactam is a phytotoxin. Aztreonam, a synthetic monobactam originally isolated as SQ 26,180 from Chromobacterium violaceum, is the first clinically used monobactam.
